MapMan bin: Redox homeostasis > thiol-based redox regulation > thioredoxin reductase activities > ferredoxin-dependent thioredoxin reductase (FTR) complex
Species: Schrenkiella parvula
Database: MapMan bin assignment (PLAZA 5.0)
Identifier: 10.4.1.2
Parent bin: Redox homeostasis > thiol-based redox regulation > thioredoxin reductase activities
Child terms with annotated genes: Redox homeostasis > thiol-based redox regulation > thioredoxin reductase activities > ferredoxin-dependent thioredoxin reductase (FTR) complex > subunit alpha (2); Redox homeostasis > thiol-based redox regulation > thioredoxin reductase activities > ferredoxin-dependent thioredoxin reductase (FTR) complex > subunit beta (2)

Redox homeostasis > thiol-based redox regulation > thioredoxin reductase activities > ferredoxin-dependent thioredoxin reductase (FTR) complex > subunit alpha (2):
- Sp2g23720
- Sp6g34530

Redox homeostasis > thiol-based redox regulation > thioredoxin reductase activities > ferredoxin-dependent thioredoxin reductase (FTR) complex > subunit beta (2):
- Sp2g17120
- Sp7g01920
